MapMan bin: Vesicle trafficking > post-Golgi trafficking > vesicle tethering > TRAPP-II complex-specific components > component TRAPPC2L
Species: Cenchrus purpureus
Database: MapMan bin assignment (PLAZA 5.0)
Identifier: 22.3.4.6.3
Parent bin: Vesicle trafficking > post-Golgi trafficking > vesicle tethering > TRAPP-II complex-specific components

Genes assigned to this bin (2):
- GWHGAORA007383
- GWHGAORA048424
